Organism: Capsicum annuum
Source: MapMan bin assignment (PLAZA 5.0)

Genes assigned to this bin (3):
- CAN.G606.32
- CAN.G884.12
- CAN.G930.2

MapMan bin: Chromatin organisation > organelle machinery > SWI-B chromatin-remodeling complexes > component SWIB
Identifier: 12.6.1.1
Parent bin: Chromatin organisation > organelle machinery > SWI-B chromatin-remodeling complexes
